One subsystem of EMBL GEMs Lentibacillus halodurans CGMCC 1 3702, a genome-scale metabolic model of Lentibacillus halodurans CGMCC 1 3702: 80 reactions and 82 genes.
The model file names no subsystems; reactions are grouped by the subsystem or pathway that their identifiers have in BiGG, VMH, KEGG or MetaCyc, so a group may be only a fragment of its pathway.

1. S-Propane-1,2-diol facilitated transport
   (S)-Propane-1,2-diol [extracellular space] <=> (S)-Propane-1,2-diol [cytosol]

2. Lacaldehyde reductase (S-propane-1,2-diol forming), EC 1.1.1.77
   H+ + L-Lactaldehyde + NADH <=> (S)-Propane-1,2-diol + NAD+  (cytosol)
   Genes: WP_090241479.1

3. 2-dehydro-D-gluconate reductase (NADH)
   H+ + NADH + 2-Dehydro-D-gluconate => D-Gluconate + NAD+  (cytosol)
   Genes: WP_090241616.1

4. 5-dehydro-D-gluconate reductase, EC 1.1.1.69
   5-Dehydro-D-gluconate + H+ + NADPH <=> D-Gluconate + NADP+  (cytosol)
   Genes: WP_090233985.1 or WP_090237433.1

5. 2-dehydro-D-gluconate reductase (NADPH), EC 1.1.1.215
   H+ + NADPH + 2-Dehydro-D-gluconate => D-Gluconate + NADP+  (cytosol)
   Genes: WP_090241616.1

6. Arbutin 6-phosphate glucohydrolase, EC 3.2.1.86
   Arbutin 6-phosphate + H2O => D-Glucose 6-phosphate + Hydroquinone  (cytosol)
   Genes: WP_090239776.1

7. Phosphoglucomutase, EC 5.4.2.5
   D-Glucose 1-phosphate <=> D-Glucose 6-phosphate  (cytosol)
   Genes: WP_090234421.1 or WP_090236997.1

8. N-acetylmuramate 6-phosphate hydrolase, EC 4.2.1.126
   N-acetylmuramate 6-phosphate + H2O => N-Acetyl-D-glucosamine 6-phosphate + D-Lactate  (cytosol)
   Genes: WP_090240669.1

9. N-acetylglucosamine-6-phosphate deacetylase, EC 3.5.1.25
   N-Acetyl-D-glucosamine 6-phosphate + H2O => Acetate + D-Glucosamine 6-phosphate  (cytosol)
   Genes: WP_090234303.1 or WP_090241471.1

10. Glucosamine-6-phosphate deaminase, EC 3.5.99.6
   D-Glucosamine 6-phosphate + H2O => D-Fructose 6-phosphate + Ammonium  (cytosol)
   Genes: WP_090234307.1

11. Mannitol-1-phosphate 5-dehydrogenase, EC 1.1.1.17
   D-Mannitol 1-phosphate + NAD+ <=> D-Fructose 6-phosphate + H+ + NADH  (cytosol)
   Genes: WP_090235988.1

12. Mannose-6-phosphate isomerase, EC 5.3.1.8
   D-Mannose 6-phosphate <=> D-Fructose 6-phosphate  (cytosol)
   Genes: WP_090236035.1 or WP_090237253.1

13. N-acetylmannosamine 6-phosphate epimerase, EC 5.1.3.9
   N-Acetyl-D-mannosamine 6-phosphate <=> N-Acetyl-D-glucosamine 6-phosphate  (cytosol)
   Genes: WP_090235843.1

14. Adenosine hydrolase, EC 3.2.2.8
   Adenosine + H2O => Adenine + D-Ribose  (cytosol)
   Genes: WP_090234542.1

15. Ribokinase, EC 2.7.1.15
   ATP + D-Ribose => ADP + H+ + Alpha-D-Ribose 5-phosphate  (cytosol)
   Genes: WP_090235414.1 or WP_090237413.1 or WP_090237471.1

16. Phosphopentomutase, EC 5.4.2, 5.4.2.2, 5.4.2.7
   Alpha-D-Ribose 1-phosphate <=> Alpha-D-Ribose 5-phosphate  (cytosol)
   Genes: WP_090232421.1 or WP_090237531.1

17. Alcohol dehydrogenase (glycerol), EC 1.1.1.72
   D-Glyceraldehyde + H+ + NADH <=> Glycerol + NAD+  (cytosol)

18. Glycerol kinase, EC 2.7.1.30
   ATP + Glycerol => ADP + Glycerol 3-phosphate + H+  (cytosol)
   Genes: WP_090234437.1

19. Aldehyde dehydrogenase (propanal, NADP)
   H2O + NADP+ + Propanal => 2 H+ + NADPH + Propionate (n-C3:0)  (cytosol)
   Genes: WP_090234237.1

20. Acetate-CoA ligase (ADP-forming), EC 6.2.1.13
   ATP + CoA + Propionate (n-C3:0) => ADP + Phosphate + Propanoyl-CoA  (cytosol)
   Genes: WP_090236723.1

21. 2-methylcitrate synthase, EC 2.3.3.5
   H2O + Oxaloacetate + Propanoyl-CoA => 2-Methylcitrate + CoA + H+  (cytosol)
   Genes: WP_090236326.1

22. 2-methylcitrate dehydratase, EC 4.2.1.79
   2-Methylcitrate => Cis-2-Methylaconitate + H2O  (cytosol)
   Genes: WP_090240792.1

23. 2-methylisocitrate dehydratase, EC 4.2.1.99
   Cis-2-Methylaconitate + H2O <=> Methylisocitrate  (cytosol)
   Genes: WP_090236707.1

24. Methylisocitrate lyase, EC 4.1.3.30
   Methylisocitrate <=> Pyruvate + Succinate  (cytosol)
   Genes: WP_090236333.1

25. Phosphate acetyltransferase, EC 2.3.1.8
   Phosphate + Propanoyl-CoA => CoA + Propanoyl phosphate  (cytosol)
   Genes: WP_090239451.1

26. Propionate kinase, EC 2.7.2.15
   ADP + Propanoyl phosphate <=> ATP + Propionate (n-C3:0)  (cytosol)
   Genes: WP_090239326.1

27. Aldehyde dehydrogenase (butanal, NAD)
   Butanal + H2O + NAD+ => Butyrate (n-C4:0) + 2 H+ + NADH  (cytosol)
   Genes: WP_090235086.1 or WP_090237726.1

28. Allantoate amidohydrolase, EC 3.5.3.9
   Allantoate + 2 H+ + 2 H2O => CO2 + 2 Ammonium + (-)-Ureidoglycolate  (cytosol)
   Genes: WP_090234074.1 or WP_090237180.1

29. Ureidoglycolate dehydrogenase, EC 1.1.1.350
   NAD+ + (-)-Ureidoglycolate => H+ + NADH + Oxalureate  (cytosol)
   Genes: WP_090233972.1

30. N-acetyl-D-mannosamine kinase, EC 2.7.1.60
   N-Acetyl-D-mannosamine + ATP => N-Acetyl-D-mannosamine 6-phosphate + ADP + H+  (cytosol)
   Genes: WP_090234416.1

31. L-fucose isomerase, EC 5.3.1.3
   D Arabinose <=> D-Ribulose  (cytosol)
   Genes: WP_090232906.1

32. L-arabinose isomerase, EC 5.3.1.4
   L-Arabinose <=> L-Ribulose  (cytosol)

33. L-ribulokinase (L-ribulose), EC 2.7.1.16
   ATP + L-Ribulose => ADP + H+ + L-Ribulose 5-phosphate  (cytosol)

34. L-ribulose-phosphate 4-epimerase, EC 5.1.3.4
   L-Ribulose 5-phosphate <=> D-Xylulose 5-phosphate  (cytosol)
   Genes: WP_090241157.1

35. 6-phospho-beta-glucosidase
   H2O + 6pgg c => D-Glucose 6-phosphate + D-Glucose  (cytosol)
   Genes: WP_090239776.1

36. Xylose isomerase, EC 5.3.1.5
   D-Glucose <=> D-Fructose  (cytosol)
   Genes: WP_090235954.1

37. Hexokinase (D-fructose:ATP), EC 2.7.1.4
   ATP + D-Fructose => ADP + D-Fructose 6-phosphate + H+  (cytosol)
   Genes: WP_090237242.1

38. 3,5-cyclic-nucleotide phosphodiesterase
   H2O + Cyclic diguanosine monophosphate => H+ + 5-Phosphoguanylyl(3->5)guanosine  (cytosol)
   Genes: WP_090233341.1 or WP_090236236.1 or WP_090237458.1 or WP_090240210.1 or WP_090241023.1

39. Cytidine hydrolase, EC 3.2.2.8
   Cytidine + H2O => Cytosine + D-Ribose  (cytosol)
   Genes: WP_090235299.1 or WP_090240397.1

40. Deoxyribokinase, EC 2.7.1.15
   ATP + Deoxyribose => 2-Deoxy-D-ribose 5-phosphate + ADP + H+  (cytosol)
   Genes: WP_090235414.1 or WP_090237471.1

41. Deoxyribose-phosphate aldolase, EC 4.1.2.4
   2-Deoxy-D-ribose 5-phosphate => Acetaldehyde + Glyceraldehyde 3-phosphate  (cytosol)
   Genes: WP_090232087.1

42. Aldehyde dehydrogenase (acetaldehyde, NAD), EC 1.2.1.5
   Acetaldehyde + H2O + NAD+ => Acetate + 2 H+ + NADH  (cytosol)
   Genes: WP_090234237.1 or WP_090235086.1 or WP_090237726.1 or WP_090237926.1

43. Aldehyde dehydrogenase (acetaldehyde, NADP), EC 1.2.1.5
   Acetaldehyde + H2O + NADP+ => Acetate + 2 H+ + NADPH  (cytosol)
   Genes: WP_090234237.1

44. Tagatose-bisphosphate aldolase, EC 4.1.2.40
   D-Tagatose 1,6-biphosphate <=> Dihydroxyacetone phosphate + Glyceraldehyde 3-phosphate  (cytosol)
   Genes: WP_090237547.1

45. Alkaline phosphatase, EC 3.1.3.2
   Dihydroxyacetone phosphate + H2O => Dihydroxyacetone + Phosphate  (cytosol)
   Genes: WP_090237583.1 or WP_090237883.1

46. Phosphopentomutase 2 (deoxyribose), EC 5.4.2.7
   2-Deoxy-D-ribose 1-phosphate <=> 2-Deoxy-D-ribose 5-phosphate  (cytosol)
   Genes: WP_090232421.1

47. Formyl-CoA Transferase, EC 2.8.3.16
   Formyl-CoA + Oxalate <=> Formate + Oxalyl-CoA  (cytosol)
   Genes: WP_090237943.1 or WP_090240135.1

48. Fructose-1-phosphate kinase, EC 2.7.1.56
   ATP + D-Fructose 1-phosphate => ADP + D-Fructose 1,6-bisphosphate + H+  (cytosol)
   Genes: WP_090237287.1

49. Galactokinase, EC 2.7.1.6
   ATP + D-Galactose <=> ADP + Alpha-D-Galactose 1-phosphate + H+  (cytosol)
   Genes: WP_090236194.1

50. Galactitol-1-phosphate dehydrogenase, EC 1.1.1.251, 1.1.1.
   Galactitol 1-phosphate + NAD+ <=> H+ + NADH + D-Tagatose 6-phosphate  (cytosol)
   Genes: WP_090233982.1

51. Phosphofructokinase, EC 2.7.1.56
   ATP + D-Tagatose 6-phosphate => ADP + H+ + D-Tagatose 1,6-biphosphate  (cytosol)
   Genes: WP_090237545.1 or WP_090239256.1

52. Glucuronate isomerase (D-glucuronate), EC 5.3.1.12
   D-Glucuronate <=> D-Fructuronate  (cytosol)

53. Mannonate oxidoreductase, EC 1.1.1.57
   D-Mannonate + NAD+ <=> D-Fructuronate + H+ + NADH  (cytosol)

54. Hydroxypyruvate reductase (NADH), EC 1.1.1.81
   H+ + Hydroxypyruvate + NADH => (R)-Glycerate + NAD+  (cytosol)
   Genes: WP_090234793.1 or WP_090235758.1 or WP_090241616.1

55. Tartronate semialdehyde reductase, EC 1.1.1.60
   2-Hydroxy-3-oxopropanoate + H+ + NADH <=> (R)-Glycerate + NAD+  (cytosol)
   Genes: WP_090233851.1 or WP_090241158.1

56. Hydroxypyruvate reductase (NADPH), EC 1.1.1.81
   H+ + Hydroxypyruvate + NADPH => (R)-Glycerate + NADP+  (cytosol)
   Genes: WP_090241616.1

57. Ketoinositol reductase
   Myo-Inositol + NADP+ <=> H+ + NADPH + 2-Inosose  (cytosol)
   Genes: WP_090235974.1

58. B-galactosidase, EC 3.2.1.23
   H2O + Lactose => D-Galactose + D-Glucose  (periplasm)
   Genes: WP_090235727.1

59. Lactaldehyde dehydrogenase, EC 1.2.1.22
   H2O + L-Lactaldehyde + NAD+ => 2 H+ + L-Lactate + NADH  (cytosol)
   Genes: WP_090234237.1 or WP_090235086.1 or WP_090237726.1

60. Malate decarboxylating oxidoreductase (decarboxylating), EC 1.1.1.83
   D-Malate + NAD+ => CO2 + NADH + Pyruvate  (cytosol)
   Genes: WP_090240806.1

61. Methylmalonyl-CoA decarboxylase, EC 4.1.1.9
   H+ + (S)-Methylmalonyl-CoA => CO2 + Propanoyl-CoA  (cytosol)

62. D-mannonate hydrolyase, EC 4.2.1.8
   D-Mannonate => 2-Dehydro-3-deoxy-D-gluconate + H2O  (cytosol)
   Genes: WP_090233991.1

63. 2-dehydro-3-deoxygluconokinase, EC 2.7.1.45
   2-Dehydro-3-deoxy-D-gluconate + ATP => 2-Dehydro-3-deoxy-D-gluconate 6-phosphate + ADP + H+  (cytosol)
   Genes: WP_090233962.1

64. Ring 1,2-phenylacetyl-CoA epoxidase (NADPH)
   H+ + NADPH + O2 + Phenylacetyl-CoA => H2O + NADP+ + Ring 1,2-epoxyphenylacetyl-CoA  (cytosol)

65. Ring 1,2-epoxyphenylacetyl-CoA isomerase (oxepin-CoA forming)
   Ring 1,2-epoxyphenylacetyl-CoA <=> 2-oxepin-2(3H)-ylideneacetyl-CoA  (cytosol)
   Genes: WP_090233373.1 or WP_090237449.1

66. Oxepin-CoA hydrolase/ 3-oxo-5,6-dehydrosuberyl-CoA semialdehyde dehydrogenase (NADP+)
   2-oxepin-2(3H)-ylideneacetyl-CoA + 2 H2O + NADP+ => 3-oxo-5,6-dehydrosuberyl-CoA + 2 H+ + NADPH  (cytosol)

67. 3-oxo-5,6-dehydrosuberyl-CoA thiolase, EC 2.3.1.223
   3-oxo-5,6-dehydrosuberyl-CoA + CoA => 2,3-dehydroadipyl-CoA + Acetyl-CoA  (cytosol)
   Genes: (WP_090233373.1 and WP_090238865.1) or (WP_090237449.1 and WP_090238865.1)

68. 2,3-dehydroadipyl-CoA hydratase, EC 4.2.1.17
   2,3-dehydroadipyl-CoA + H2O <=> (3S)-3-Hydroxyadipyl-CoA  (cytosol)
   Genes: WP_090238919.1

69. 3-hydroxyadipyl-CoA dehydrogenase (NAD+), EC 1.1.1.35
   (3S)-3-Hydroxyadipyl-CoA + NAD+ <=> H+ + NADH + 3-Oxoadipyl-CoA  (cytosol)

70. Phosphoglycolate phosphatase, EC 3.1.3.18
   2-Phosphoglycolate + H2O => Glycolate + Phosphate  (cytosol)
   Genes: WP_090234421.1 or WP_090236911.1 or WP_090237045.1

71. Phosphomannomutase, EC 5.4.2.8
   D-Mannose 1-phosphate <=> D-Mannose 6-phosphate  (cytosol)
   Genes: WP_090235665.1

72. Trehalose-6-phosphate hydrolase, EC 3.2.1.93
   H2O + Alpha,alpha'-Trehalose 6-phosphate => D-Glucose 6-phosphate + D-Glucose  (cytosol)
   Genes: WP_090236464.1

73. UDPglucose 4-epimerase, EC 5.1.3.2
   UDPglucose <=> UDPgalactose  (cytosol)
   Genes: WP_090235595.1 or WP_090236026.1 or WP_090236191.1 or WP_090236694.1

74. Uridine hydrolase, EC 3.2.2.3
   H2O + Uridine => D-Ribose + Uracil  (cytosol)
   Genes: WP_090235299.1 or WP_090240397.1

75. 4-methyl-2-oxopentaoate dehydrogenase (ferredoxin)
   4-Methyl-2-oxopentanoate + CoA + Ferredoxin (oxidized form 4:2) <=> CO2 + H+ + Isovaleryl-CoA + Ferredoxin (reduced form 4:2)  (cytosol)

76. Xylose isomerase, EC 5.3.1.5
   D-Xylose <=> D-Xylulose  (cytosol)
   Genes: WP_090235954.1

77. Xylulokinase, EC 2.7.1.17
   ATP + D-Xylulose => ADP + H+ + D-Xylulose 5-phosphate  (cytosol)
   Genes: WP_090235957.1

78. Amylomaltase (maltotriose), EC 2.4.1.25
   Maltose + Maltotriose => D-Glucose + Maltotetraose  (cytosol)

79. Maltodextrin glucosidase (maltotetraose)
   H2O + Maltotetraose => D-Glucose + Maltotriose  (cytosol)
   Genes: WP_090233541.1

80. Maltodextrin glucosidase (maltotriose), EC 3.2.1.20
   H2O + Maltotriose => D-Glucose + Maltose  (cytosol)
   Genes: WP_090233541.1

Genes: WP_090241616.1, WP_090233985.1, WP_090237433.1, WP_090239776.1, WP_090236723.1, WP_090240669.1, WP_090234542.1, WP_090234303.1, WP_090241471.1, WP_090234237.1, WP_090235086.1, WP_090237726.1, WP_090237926.1, WP_090237583.1, WP_090237883.1, WP_090234074.1, WP_090237180.1, WP_090235843.1, WP_090234416.1, WP_090232906.1, WP_090233341.1, WP_090236236.1, WP_090237458.1, WP_090240210.1, WP_090241023.1, WP_090235299.1, WP_090240397.1, WP_090233962.1, WP_090238919.1, WP_090235414.1, WP_090237471.1, WP_090232087.1, WP_090237943.1, WP_090240135.1, WP_090237287.1, WP_090234307.1, WP_090236194.1, WP_090233982.1, WP_090234437.1, WP_090237242.1, WP_090234793.1, WP_090235758.1, WP_090235974.1, WP_090235727.1, WP_090241479.1, WP_090235988.1, WP_090240806.1, WP_090236035.1, WP_090237253.1, WP_090240792.1, WP_090236333.1, WP_090236326.1, WP_090236707.1, WP_090233541.1, WP_090233991.1, WP_090233373.1, WP_090238865.1, WP_090237449.1, WP_090237545.1, WP_090239256.1, WP_090234421.1, WP_090236911.1, WP_090237045.1, WP_090236997.1, WP_090235665.1, WP_090239326.1, WP_090232421.1, WP_090237531.1, WP_090239451.1, WP_090237413.1, WP_090241157.1, WP_090237547.1, WP_090236464.1, WP_090233851.1, WP_090241158.1, WP_090235595.1, WP_090236026.1, WP_090236191.1, WP_090236694.1, WP_090233972.1, WP_090235954.1, WP_090235957.1

Subsystem: Alternate Carbon Metabolism